Vesicle trafficking > post-Golgi trafficking > vesicle tethering > RAB-GTPase membrane association > RAB-GDI displacement factor (GDF) activities
Quercus lobata, MapMan bin assignment (PLAZA 5.0)

Identifier: 22.3.4.4.3
Parent bin: Vesicle trafficking > post-Golgi trafficking > vesicle tethering > RAB-GTPase membrane association
Child terms with annotated genes: Vesicle trafficking > post-Golgi trafficking > vesicle tethering > RAB-GTPase membrane association > RAB-GDI displacement factor (GDF) activities > A-class Rab-GDF protein (1); Vesicle trafficking > post-Golgi trafficking > vesicle tethering > RAB-GTPase membrane association > RAB-GDI displacement factor (GDF) activities > B-G-class Rab-GDF protein (9); Vesicle trafficking > post-Golgi trafficking > vesicle tethering > RAB-GTPase membrane association > RAB-GDI displacement factor (GDF) activities > H-class Rab-GDF protein (1)

Vesicle trafficking > post-Golgi trafficking > vesicle tethering > RAB-GTPase membrane association > RAB-GDI displacement factor (GDF) activities > A-class Rab-GDF protein (1):
LOC115953489

Vesicle trafficking > post-Golgi trafficking > vesicle tethering > RAB-GTPase membrane association > RAB-GDI displacement factor (GDF) activities > B-G-class Rab-GDF protein (9):
- LOC115969986 (PRA1 family protein F3-like)
- LOC115984980 (PRA1 family protein B2-like)
- LOC115987964 (PRA1 family protein F3-like)
- PRA1.B4 (prenylated RAB acceptor 1.B4)
- PRA1.C (prenylated RAB acceptor 1.C)
- PRA1.E (prenylated RAB acceptor 1.E)
- PRA7 (PRA1 (Prenylated rab acceptor) family protein)
- QL08p063974
- QL93p0181_0023

Vesicle trafficking > post-Golgi trafficking > vesicle tethering > RAB-GTPase membrane association > RAB-GDI displacement factor (GDF) activities > H-class Rab-GDF protein (1):
- QL08p022700
